[NiFe] hydrogenase maturation in Stenomitos frigidus ULC18

Class: Protein modification. Proteins placed by automatic annotation (unreviewed entries).

Member. Genes: hypF (C7B82_01610, A0A2T1EQ74)
  C-terminal L-cysteinyl-[HypE protein] + carbamoyl phosphate + ATP + H2O = C-terminal S-carboxamide-L-cysteinyl-[HypE protein] + AMP + phosphate + diphosphate + H(+) [RHEA:55636]
